TCA cycle in Fannyhessea vaginae FDAARGOS 934

Genome GCF_016026575.1 (Actinomycetota); 1 of 16 orthologous groups present.

- SdhA, Succinate dehydrogenase, flavoprotein subunit (COG1053; EC 1.3.5.1): I6G91_RS02750 (WP_006303246.1, 604 aa)
  a quinone + succinate = fumarate + a quinol
Not found in this genome: GltA (COG0372), AcnA (COG1048), AcnB (COG1049), Icd (COG0538), IcdM (COG2838), LeuB (COG0473), SucA (COG0567), SucD (COG0074), SucC (COG0045), SdhB/FrdB (COG0479), TtdA (COG1951), FumA (COG1838), FumC (COG0114), Mdh (COG0039), AllD (COG2055)
